AGORA2 Bacillus fordii DSM 16014: genome-scale metabolic model of Bacillus fordii DSM 16014 (version 2.01)
AGORA2 reconstructs the metabolism of human-associated microbes: drafts from KBase/ModelSEED refined with the DEMETER pipeline (Heinken et al. 2023, PMID 36658342).

The model has 1516 reactions, 1297 metabolites and 1240 genes. Metabolites by compartment: cytosol 1139, extracellular space 158.

Subsystems (reactions, genes):
- Glycerophospholipid metabolism: 181, 24
- Transport, extracellular: 178, 204
- Exchange/demand reaction: 172, 116
- Fatty acid synthesis: 154, 37
- Cell wall biosynthesis: 71, 36
- Nucleotide interconversion: 63, 49
- Valine, leucine, and isoleucine metabolism: 41, 56
- Folate metabolism: 32, 36
- Arginine and proline metabolism: 28, 57
- Citric acid cycle: 25, 24
- Methionine and cysteine metabolism: 25, 29
- Glycine, serine, alanine, and threonine metabolism: 24, 46
- Glycolysis/gluconeogenesis: 22, 47
- Ubiquinone and other terpenoid-quinone biosynthesis: 19, 16
- Pentose phosphate pathway: 18, 16
- Peptide metabolism: 18, 7
- NAD metabolism: 18, 21
- Pentose and glucuronate interconversions: 17, 8
- Pyrimidine catabolism: 17, 17
- Glyoxylate and dicarboxylate metabolism: 17, 39
- Tryptophan metabolism: 16, 26
- Phenylalanine metabolism: 16, 22
- Thiamine metabolism: 15, 20
- Histidine metabolism: 15, 33
- Reactions with no subsystem: 15, 30
- Vitamin B12 metabolism: 14, 9
- Terpenoid backbone biosynthesis: 14, 9
- Vitamin B2 metabolism: 13, 17
- CoA synthesis: 12, 10
- Purine catabolism: 12, 20
- Pyruvate metabolism: 12, 37
- Aminosugar metabolism: 12, 12
- Alanine and aspartate metabolism: 12, 26
- Tyrosine metabolism: 11, 31
- Purine synthesis: 11, 12
- Vitamin B6 metabolism: 10, 14
- Propanoate metabolism: 10, 17
- Glutamate metabolism: 10, 14
- Heme synthesis: 10, 12
- Lysine metabolism: 9, 13
- Butanoate metabolism: 9, 27
- Fatty acid oxidation: 9, 14
- Pyrimidine synthesis: 9, 15
- Urea cycle: 8, 12
- Sulfur metabolism: 7, 25
- Biotin metabolism: 6, 18
- Glutathione metabolism: 5, 15
- Beta-alanine metabolism: 5, 20
- Galactose metabolism: 5, 3
- Fructose and mannose metabolism: 5, 7
- Unassigned: 5, 6
- Benzoate degradation: 4, 5
- Drug metabolism: 4, 5
- Nucleotide salvage pathway: 4, 5
- Cholesterol metabolism: 4, 5
- Inositol phosphate metabolism: 3, 1
- Nitrogen metabolism: 3, 3
- ROS detoxification: 3, 10
- Aminobenzoate degradation: 2, 2
- Oxidative phosphorylation: 2, 5
- Starch and sucrose metabolism: 2, 3
- tRNA Charging: 2, 3
- Miscellaneous: 2, 4
- Biosynthesis of siderophore group nonribosomal peptides: 2, 2
- Others: 2, 7
- Naphthalene degradation: 2, 4
- Plant polysaccharide degradation: 2, 0
- Ascorbate and aldarate metabolism: 1, 1
- Tetrahydrobiopterin metabolism: 1, 2
- Lipopolysaccharide biosynthesis: 1, 1
- Taurine and hypotaurine metabolism: 1, 2
- Squalene and cholesterol synthesis: 1, 1
- Methane metabolism: 1, 1
- Vitamin A metabolism: 1, 8
- Lipoate metabolism: 1, 3
- Selenoamino acid metabolism: 1, 1
- Nucleotide sugar metabolism: 1, 1
- Bile acid synthesis: 1, 8

Biomass reaction biomass141: 0.0079397 10-Formyltetrahydrofolate + 0.0079397 2-Demethylmenaquinone 8 + 0.0079397 5-Methyltetrahydrofolate + 0.0079397 acyl carrier protein + 0.0018061 Peptidoglycan polymer (n subunits) + 0.0079397 Adenosylcobalamin + 0.0018061 Anteisoheptadecanoyllipoteichoic acid (n=24), linked, unsubstituted + 0.0018061 Anteisoheptadecanoyllipoteichoic acid (n=24), linked, N-acetyl-D-glucosamine + 0.0018061 Anteisoheptadecanoyllipoteichoic acid (n=24), linked, D-alanine substituted + 0.0018061 Anteisoheptadecanoyllipoteichoic acid (n=24), linked, glucose substituted + 0.26756 L-alanine + 0.0079397 S-Adenosyl-L-methionine + 0.1934 L-arginine + 0.14833 L-asparagine + 0.14833 L-aspartate + 41.2914 ATP + 0.0079397 calcium(2+) + 0.0079397 Chloride + 0.0085871 cardiolipin (tetraoctadecanoyl, n-C18:0) + 0.0085871 cardiolipin (14-methyl-hexadecanoyl, anteiso-C17) + 0.0085871 cardiolipin (15-methyl-hexadecanoyl, iso-C17) + 0.0079397 Coenzyme A + 0.0079397 Co2+ + 0.026124 CTP + 0.0079397 Cu2+ + 0.056954 L-cysteine + 0.015796 dATP + 0.01108 dCTP + 0.01108 dGTP + DNA replication + 0.015796 dTTP + 0.0079397 Flavin adenine dinucleotide oxidized + 0.0079397 Fe2+ + 0.0079397 Fe3+ + 0.26101 L-glutamine + 0.26101 L-glutamate + 0.40933 Glycine + 0.0018061 glycerol teichoic acid (n=45), linked, unsubstituted + 0.0018061 glycerol teichoic acid (n=45), linked, D-ala substituted + 0.0018061 glycerol teichoic acid (n=45), linked, glucose substituted + 0.0079397 Reduced glutathione + 0.042403 GTP + 41.257 proton + 0.081948 L-histidine + 0.0018061 Isoheptadecanoyllipoteichoic acid (n=24), linked, unsubstituted + 0.0018061 Isoheptadecanoyllipoteichoic acid (n=24), linked, N-acetyl-D-glucosamine + 0.0018061 Isoheptadecanoyllipoteichoic acid (n=24), linked, D-alanine substituted + 0.0018061 Isoheptadecanoyllipoteichoic acid (n=24), linked, glucose substituted + 0.27043 L-isoleucine + 0.0079397 potassium + 0.34746 L-leucine + 0.3237 L-lysine + 0.1135 L-methionine + 0.0079397 magnesium + 0.0079397 Mn2+ + 0.0079397 Menaquinone 8 + 0.0079397 Nicotinamide adenine dinucleotide + 0.0079397 Nicotinamide adenine dinucleotide phosphate + 0.0085871 phosphatidylethanolamine (dioctadecanoyl, n-C18:0) + 0.0085871 Phosphatidylethanolamine (14-methyl-hexadecanoyl, anteiso-C17) + 0.0085871 Phosphatidylethanolamine (15-methyl-hexadecanoyl, iso-C17) + 0.0085871 Phosphatidylglycerol (dioctadecanoyl, n-C18:0) + 0.0085871 Phosphatidylglycerol (14-methyl-hexadecanoyl, anteiso-C17) + 0.0085871 Phosphatidylglycerol (15-methyl-hexadecanoyl, iso-C17) + 0.17619 L-phenylalanine + 0.0079397 Protoheme + 0.16103 L-proline + Protein biosynthesis + 0.0079397 Putrescine + 0.0079397 Pyridoxal 5-phosphate + 0.0079397 Ubiquinone-8 + 0.0079397 Riboflavin + RNA transcription + 0.21675 L-serine + 0.0079397 Siroheme + 0.0079397 sulfate + 0.0079397 Spermidine + 0.0018061 Stearoyllipoteichoic acid (n=24), linked, unsubstituted + 0.0018061 Stearoyllipoteichoic acid (n=24), linked, N-acetyl-D-glucosamine + 0.0018061 Stearoyllipoteichoic acid (n=24), linked, D-alanine substituted + 0.0018061 Stearoyllipoteichoic acid (n=24), linked, glucose substituted + 0.0018061 minor teichoic acid (acetylgalactosamine glucose phosphate, n=30) + 0.0079397 5,6,7,8-Tetrahydrofolate + 0.0079397 Thiamine diphosphate + 0.18684 L-threonine + 0.054496 L-tryptophan + 0.11104 L-tyrosine + 0.0018061 Undecaprenyl diphosphate + 0.001806 UDP-D-glucuronate + 0.028225 UTP + 0.30772 L-valine + 0.0079397 Zinc => 0.0072242 Peptidoglycan polymer (n-1 subunits) + 41.257 ADP + 0.0079397 apoprotein + Produced biomass + 0.0079397 Cobinamide + 0.0079397 5,6-Dimethylbenzimidazole + 45.354 Water + 41.2491 hydrogenphosphate + 0.1849 Diphosphate